1,6-anhydro-N-acetylmuramate degradation in Brucella daejeonensis

Class: Amino-sugar metabolism. Proteins placed by automatic annotation (unreviewed entries).

Member: anhydro-N-acetylmuramic acid kinase (EC 2.7.1.170). Genes: anmK (FHS76_003802, A0A7W9EMY3)
  1,6-anhydro-N-acetyl-beta-muramate + ATP + H2O = N-acetyl-D-muramate 6-phosphate + ADP + H(+) [RHEA:24952]
